A KEGG organism pathway
Organism: Leishmania major (Eukaryotes > Protists > Euglenozoa > Kinetoplasts)
Projected from a reference pathway through KEGG orthologs, so not all of it need apply to this organism.

Reactions:
  L-Tyrosine => L-Tyrosyl-tRNA(Tyr). ATP + L-Tyrosine + tRNA(Tyr) <=> AMP + Diphosphate + L-Tyrosyl-tRNA(Tyr) (R02918, EC 6.1.1.1). Catalysed by tyrosyl-tRNA synthetase: LMJF_14_1370.
  L-Alanine => L-Alanyl-tRNA. ATP + L-Alanine + tRNA(Ala) <=> AMP + Diphosphate + L-Alanyl-tRNA (R03038, EC 6.1.1.7). Catalysed by alanyl-tRNA synthetase: LMJF_22_1540, LMJF_15_0690.
  L-Arginine => L-Arginyl-tRNA(Arg). ATP + L-Arginine + tRNA(Arg) <=> AMP + Diphosphate + L-Arginyl-tRNA(Arg) (R03646, EC 6.1.1.19). Catalysed by arginyl-tRNA synthetase: LMJF_27_1310.
  L-Asparagine => L-Asparaginyl-tRNA(Asn). ATP + L-Asparagine + tRNA(Asn) <=> AMP + Diphosphate + L-Asparaginyl-tRNA(Asn) (R03648, EC 6.1.1.22). Catalysed by asparaginyl-tRNA synthetase: LMJF_34_2340.
  L-Cysteine => L-Cysteinyl-tRNA(Cys). ATP + L-Cysteine + tRNA(Cys) <=> AMP + Diphosphate + L-Cysteinyl-tRNA(Cys) (R03650, EC 6.1.1.16). Catalysed by cysteinyl-tRNA synthetase: LMJF_12_0250.
  L-Glutamine => Glutaminyl-tRNA. ATP + L-Glutamine + tRNA(Gln) <=> AMP + Diphosphate + Glutaminyl-tRNA (R03652, EC 6.1.1.18). Catalysed by glutaminyl-tRNA synthetase: LMJF_15_1440.
  Glycine => Glycyl-tRNA(Gly). ATP + Glycine + tRNA(Gly) <=> AMP + Diphosphate + Glycyl-tRNA(Gly) (R03654, EC 6.1.1.14). Catalysed by glycyl-tRNA synthetase: LMJF_36_3840.
  L-Histidine => L-Histidyl-tRNA(His). ATP + L-Histidine + tRNA(His) <=> AMP + Diphosphate + L-Histidyl-tRNA(His) (R03655, EC 6.1.1.21). Catalysed by histidyl-tRNA synthetase: LMJF_30_0630.
  L-Isoleucine => L-Isoleucyl-tRNA(Ile). ATP + L-Isoleucine + tRNA(Ile) <=> AMP + Diphosphate + L-Isoleucyl-tRNA(Ile) (R03656, EC 6.1.1.5). Catalysed by isoleucyl-tRNA synthetase: ILERS (LMJF_36_5620).
  L-Leucine => L-Leucyl-tRNA. ATP + L-Leucine + tRNA(Leu) <=> AMP + Diphosphate + L-Leucyl-tRNA (R03657, EC 6.1.1.4). Catalysed by leucyl-tRNA synthetase: LMJF_13_1100.
  L-Lysine => L-Lysyl-tRNA. ATP + L-Lysine + tRNA(Lys) <=> AMP + Diphosphate + L-Lysyl-tRNA (R03658, EC 6.1.1.6). Catalysed by lysyl-tRNA synthetase, class II: LMJF_30_0130, LMJF_15_0230.
  L-Methionine => L-Methionyl-tRNA. ATP + L-Methionine + tRNA(Met) <=> AMP + Diphosphate + L-Methionyl-tRNA (R03659, EC 6.1.1.10). Catalysed by methionyl-tRNA synthetase: LMJF_21_0810.
  L-Methionyl-tRNA + 10-Formyltetrahydrofolate <=> Tetrahydrofolate + N-Formylmethionyl-tRNA (R03940, EC 2.1.2.9). Catalysed by methionyl-tRNA formyltransferase: LMJF_32_2240.
  L-Phenylalanine => L-Phenylalanyl-tRNA(Phe). ATP + L-Phenylalanine + tRNA(Phe) <=> AMP + Diphosphate + L-Phenylalanyl-tRNA(Phe) (R03660, EC 6.1.1.20). Catalysed by phenylalanyl-tRNA synthetase alpha chain: LMJF_32_0870; phenylalanyl-tRNA synthetase beta chain: LMJF_19_1040.
  L-Proline => L-Prolyl-tRNA(Pro). ATP + L-Proline + tRNA(Pro) <=> AMP + Diphosphate + L-Prolyl-tRNA(Pro) (R03661, EC 6.1.1.15). Catalysed by prolyl-tRNA synthetase: LMJF_18_1220, LMJF_18_1210.
  L-Serine => L-Seryl-tRNA(Ser). ATP + L-Serine + tRNA(Ser) <=> AMP + Diphosphate + L-Seryl-tRNA(Ser) (R03662, EC 6.1.1.11). Catalysed by seryl-tRNA synthetase: LMJF_11_0100.
  L-Threonine => L-Threonyl-tRNA(Thr). ATP + L-Threonine + tRNA(Thr) <=> AMP + Diphosphate + L-Threonyl-tRNA(Thr) (R03663, EC 6.1.1.3). Catalysed by threonyl-tRNA synthetase: LMJF_35_1410.
  L-Tryptophan => L-Tryptophanyl-tRNA(Trp). ATP + L-Tryptophan + tRNA(Trp) <=> AMP + Diphosphate + L-Tryptophanyl-tRNA(Trp) (R03664, EC 6.1.1.2). Catalysed by tryptophanyl-tRNA synthetase: LMJF_23_0300, LMJF_29_0060.
  L-Valine => L-Valyl-tRNA(Val). ATP + L-Valine + tRNA(Val) <=> AMP + Diphosphate + L-Valyl-tRNA(Val) (R03665, EC 6.1.1.9). Catalysed by valyl-tRNA synthetase: LMJF_30_3130.
  L-Aspartate => L-Aspartyl-tRNA(Asp). tRNA(Asp) + L-Aspartate + ATP <=> L-Aspartyl-tRNA(Asp) + Diphosphate + AMP (R05577, EC 6.1.1.12). Catalysed by aspartyl-tRNA synthetase: LMJF_21_0895; aspartyl-tRNA synthetase: LMJF_30_0460.
  L-Glutamate => L-Glutamyl-tRNA(Glu). tRNA(Glu) + L-Glutamate + ATP <=> L-Glutamyl-tRNA(Glu) + Diphosphate + AMP (R05578, EC 6.1.1.17). Catalysed by glutamyl-tRNA synthetase: LMJF_30_3240.
  L-Serine => L-Seryl-tRNA(Sec). ATP + L-Serine + tRNA(Sec) <=> AMP + Diphosphate + L-Seryl-tRNA(Sec) (R08218, EC 6.1.1.11). Catalysed by seryl-tRNA synthetase: LMJF_11_0100.
  O-Phosphoseryl-tRNA(Sec) => L-Selenocysteinyl-tRNA(Sec). O-Phosphoseryl-tRNA(Sec) + Selenophosphoric acid + H2O <=> L-Selenocysteinyl-tRNA(Sec) + 2 Orthophosphate (R08224, EC 2.9.1.2). Catalysed by O-phospho-L-seryl-tRNASec:L-selenocysteinyl-tRNA synthase: LMJF_09_0950.

Other genes on the map:
  LMJF33_TRNAALA_01: tRNA-Ala [K14218]
  LMJF11_TRNAALA_01: tRNA-Ala [K14218]
  LMJF11_TRNAALA_02: tRNA-Ala [K14218]
  LMJF17_TRNAALA_01: tRNA-Ala [K14218]
  LMJF31_TRNAALA_01: tRNA-Ala [K14218]
  LMJF33_TRNAARG_01: tRNA-Arg [K14219]
  LMJF23_TRNAARG_02: tRNA-Arg [K14219]
  LMJF33_TRNAARG_02: tRNA-Arg [K14219]
  LMJF05_TRNAARG_01: tRNA-Arg [K14219]
  LMJF11_TRNAARG_01: tRNA-Arg [K14219]
  LMJF23_TRNAARG_01: tRNA-Arg [K14219]
  LMJF07_TRNAARG_01: tRNA-Arg [K14219]
  LMJF09_TRNAARG_01: tRNA-Arg [K14219]
  LMJF10_TRNAASN_01: tRNA-Asn [K14220]
  LMJF34_TRNAASN_02: tRNA-Asn [K14220]
  LMJF34_TRNAASN_01: tRNA-Asn [K14220]
  LMJF15_TRNAASP_01: tRNA-Asp [K14221]
  LMJF17_TRNAASP_01: tRNA-Asp [K14221]
  LMJF24_TRNAASP_01: tRNA-Asp [K14221]
  LMJF36_TRNACYS_01: tRNA-Cys [K14222]
  LMJF23_TRNAGLN_01: tRNA-Gln [K14223]
  LMJF16_TRNAGLN_01: tRNA-Gln [K14223]
  LMJF36_TRNAGLN_01: tRNA-Gln [K14223]
  LMJF24_TRNAGLN_01: tRNA-Gln [K14223]
  LMJF09_TRNAGLU_01: tRNA-Glu [K14224]
  LMJF15_TRNAGLU_01: tRNA-Glu [K14224]
  LMJF31_TRNAGLU_01: tRNA-Glu [K14224]
  LMJF11_TRNAGLY_01: tRNA-Gly [K14225]
  LMJF23_TRNAGLY_01: tRNA-Gly [K14225]
  LMJF10_TRNAGLY_01: tRNA-Gly [K14225]
  LMJF31_TRNAGLY_01: tRNA-Gly [K14225]
  LMJF36_TRNAGLY_01: tRNA-Gly [K14225]
  LMJF36_TRNAGLY_02: tRNA-Gly [K14225]
  LMJF09_TRNAHIS_01: tRNA-His [K14226]
  LMJF09_TRNAHIS_02: tRNA-His [K14226]
  LMJF23_TRNAILE_01: tRNA-Ile [K14227]
  LMJF24_TRNAILE_01: tRNA-Ile [K14227]
  LMJF24_TRNAILE_02: tRNA-Ile [K14227]
  LMJF34_TRNAILE_01: tRNA-Ile [K14227]
  LMJF29_TRNALEU_01: tRNA-Leu [K14228]
  LMJF11_TRNALEU_01: tRNA-Leu [K14228]
  LMJF36_TRNALEU_01: tRNA-Leu [K14228]
  LMJF11_TRNALEU_02: tRNA-Leu [K14228]
  LMJF09_TRNALEU_01: tRNA-Leu [K14228]
  LMJF23_TRNALEU_01: tRNA-Leu [K14228]
  LMJF34_TRNALEU_01: tRNA-Leu [K14228]
  LMJF24_TRNALEU_01: tRNA-Leu [K14228]
  LMJF03_TRNALYS_01: tRNA-Lys [K14229]
  LMJF21_TRNALYS_02: tRNA-Lys [K14229]
  LMJF10_TRNALYS_01: tRNA-Lys [K14229]
  LMJF23_TRNALYS_01: tRNA-Lys [K14229]
  LMJF33_TRNApse_01: tRNA-Pseudo [K14229]
  LMJF36_TRNAMET_01: tRNA-Met [K14230]
  LMJF09_TRNAMET_01: tRNA-Met [K14230]
  LMJF11_TRNAMET_01: tRNA-Met [K14230]
  LMJF34_TRNAMET_01: tRNA-Met [K14230]
  LMJF09_TRNAPHE_01: tRNA-Phe [K14231]
  LMJF31_TRNAPHE_01: tRNA-Phe [K14231]
  LMJF36_TRNAPRO_02: tRNA-Pro [K14232]
  LMJF21_TRNAPRO_01: tRNA-Pro [K14232]
  LMJF36_TRNAPRO_01: tRNA-Pro [K14232]
  LMJF24_TRNAPRO_01: tRNA-Pro [K14232]
  LMJF34_TRNAPRO_01: tRNA-Pro [K14232]
  LMJF29_TRNASER_01: tRNA-Ser [K14233]
  LMJF31_TRNASER_01: tRNA-Ser [K14233]
  LMJF17_TRNASER_01: tRNA-Ser [K14233]
  LMJF21_TRNASER_01: tRNA-Ser [K14233]
  LMJF34_TRNASER_01: tRNA-Ser [K14233]
  LMJF23_TRNATHR_01: tRNA-Thr [K14234]
  LMJF36_TRNATHR_01: tRNA-Thr [K14234]
  LMJF36_TRNATHR_02: tRNA-Thr [K14234]
  LMJF36_TRNATHR_03: tRNA-Thr [K14234]
  LMJF30_TRNATHR_01: tRNA-Thr [K14234]
  LMJF34_TRNATHR_01: tRNA-Thr [K14234]
  LMJF23_TRNATRP_01: tRNA-Trp [K14235]
  LMJF34_TRNATYR_01: tRNA-Tyr [K14236]
  LMJF36_TRNATYR_01: tRNA-Tyr [K14236]
  LMJF36_TRNATYR_02: tRNA-Tyr [K14236]
  LMJF23_TRNAVAL_01: tRNA-Val [K14237]
  LMJF21_TRNAVAL_01: tRNA-Val [K14237]
  LMJF34_TRNAVAL_01: tRNA-Val [K14237]
  LMJF09_TRNAVAL_01: tRNA-Val [K14237]
  LMJF09_TRNAVAL_02: tRNA-Val [K14237]

Compounds on the reference map, across all species:
L-Glutamate; Glycine; L-Alanine; L-Lysine; L-Aspartate; L-Arginine; L-Glutamine; L-Serine; L-Methionine; L-Tryptophan; L-Phenylalanine; L-Tyrosine; L-Cysteine; Tetrahydrofolate; L-Leucine; L-Histidine; L-Proline; L-Asparagine; L-Valine; L-Threonine; 10-Formyltetrahydrofolate; L-Isoleucine; L-Alanyl-tRNA; O-Phospho-L-serine; L-Lysyl-tRNA; L-Leucyl-tRNA; L-Arginyl-tRNA(Arg); Glutaminyl-tRNA; Glycyl-tRNA(Gly); L-Methionyl-tRNA; L-Seryl-tRNA(Ser); L-Valyl-tRNA(Val); L-Prolyl-tRNA(Pro); L-Tyrosyl-tRNA(Tyr); L-Aspartyl-tRNA(Asp); L-Glutamyl-tRNA(Glu); L-Histidyl-tRNA(His); L-Threonyl-tRNA(Thr); L-Cysteinyl-tRNA(Cys); L-Isoleucyl-tRNA(Ile); N-Formylmethionyl-tRNA; L-Asparaginyl-tRNA(Asn); L-Phenylalanyl-tRNA(Phe); L-Tryptophanyl-tRNA(Trp); L-Glutamyl-tRNA(Gln); L-Aspartyl-tRNA(Asn); L-Seryl-tRNA(Sec); L-Selenocysteinyl-tRNA(Sec); L-Pyrrolysine; O-Phosphoseryl-tRNA(Sec); O-Phosphoseryl-tRNA(Cys); L-Pyrrolysyl-tRNA(Pyl)

The pathway described above: Aminoacyl-tRNA biosynthesis - Leishmania major
KEGG pathway lma00970
Class: Genetic Information Processing > Translation

Related pathways:
  Alanine, aspartate and glutamate metabolism; Glycine, serine and threonine metabolism; Cysteine and methionine metabolism; Valine, leucine and isoleucine biosynthesis; Arginine and proline metabolism; Histidine metabolism; Tryptophan metabolism; Phenylalanine, tyrosine and tryptophan biosynthesis
